KBase model GCF_000970325.1: Nitrogen metabolism
Organism: Methanococcoides methylutens MM1
3 reactions and 2 genes.
The model file names no subsystems; reactions are grouped by the subsystem or pathway that their identifiers have in BiGG, VMH, KEGG or MetaCyc, so a group may be only a fragment of its pathway.

reaction | equation | compartment | EC | gene rule | PMID
rxn00102_c0: carbonate hydro-lyase (carbon-dioxide-forming) | H+ + H2CO3 ⇌ H2O + CO2 | cytosol | 4.2.1.1 | MCMEM_RS10985 | -
rxn03990_c0: nitric oxide, NAD(P)H2:oxygen oxidoreductase | NADH + 2 O2 + 2 NO ⇌ NAD + H+ + 2 Nitrate | cytosol | 1.14.12.17 | MCMEM_RS06420 | -
rxn03991_c0: nitric oxide, NADPH2:oxygen oxidoreductase | NADPH + 2 O2 + 2 NO ⇌ NADP + H+ + 2 Nitrate | cytosol | 1.14.12.17 | MCMEM_RS06420 | -